Tetrahydrofolate interconversion in Cytospora chrysosperma

Class: One-carbon metabolism. Proteins placed by automatic annotation (unreviewed entries).

Member: glycine hydroxymethyltransferase (EC 2.1.2.1). Genes: VSDG_06216 (A0A423VSJ5), VSDG_05362 (A0A423VX58)
  (6R)-5,10-methylene-5,6,7,8-tetrahydrofolate + glycine + H2O = (6S)-5,6,7,8-tetrahydrofolate + L-serine [RHEA:15481]
Member: formate--tetrahydrofolate ligase (EC 6.3.4.3). Genes: VSDG_08706 (A0A423VDR8)
  (6S)-5,6,7,8-tetrahydrofolate + formate + ATP = (6R)-10-formyltetrahydrofolate + ADP + phosphate [RHEA:20221]
Other members. Genes: VSDG_06032 (A0A423VWA6), VSDG_01939 (A0A423WH66)
